Pathway: Glycolysis / Gluconeogenesis - Paracoccus suum
KEGG pathway pars00010
Organism: Paracoccus suum (Prokaryotes > Bacteria > Alphaproteobacteria > Paracoccus)
Derived from the reference map by orthology, which does not show that the pathway is active here.
Class: Metabolism > Carbohydrate metabolism

Glycolysis is the process of converting glucose into pyruvate and generating small amounts of ATP (energy) and NADH (reducing power). It is a central pathway that produces important precursor metabolites: six-carbon compounds of glucose-6P and fructose-6P and three-carbon compounds of glycerone-P, glyceraldehyde-3P, glycerate-3P, phosphoenolpyruvate, and pyruvate. Acetyl-CoA, another important precursor metabolite, is produced by oxidative decarboxylation of pyruvate. When the enzyme genes of this pathway are examined in completely sequenced genomes, the reaction steps of three-carbon compounds from glycerone-P to pyruvate form a conserved core module, which is found in almost all organisms and which sometimes contains operon structures in bacterial genomes. Gluconeogenesis is a synthesis pathway of glucose from noncarbohydrate precursors. It is essentially a reversal of glycolysis with minor variations of alternative paths.

Glycolysis (Embden-Meyerhof pathway), glucose => pyruvate (module M00001, complete in this genome)
1) alpha-D-Glucose => alpha-D-Glucose 6-phosphate. ATP + alpha-D-Glucose <=> ADP + alpha-D-Glucose 6-phosphate (R01786, EC 2.7.1.2). Catalysed by glucokinase: DRW48_03565.
2) alpha-D-Glucose 6-phosphate <=> D-Fructose 6-phosphate (R13199, EC 5.3.1.9). Catalysed by glucose-6-phosphate isomerase: DRW48_07760.
3) D-Fructose 6-phosphate => D-Fructose 1,6-bisphosphate. ATP + D-Fructose 6-phosphate <=> ADP + D-Fructose 1,6-bisphosphate (R00756, EC 2.7.1.11). Catalysed by 6-phosphofructokinase 2: DRW48_15775.
4) D-Fructose 1,6-bisphosphate <=> Glycerone phosphate + D-Glyceraldehyde 3-phosphate (R01068, EC 4.1.2.13). Catalysed by fructose-bisphosphate aldolase, class II: DRW48_12600; fructose-bisphosphate aldolase, class I: DRW48_10145.
5) Glycerone phosphate <=> D-Glyceraldehyde 3-phosphate. D-Glyceraldehyde 3-phosphate <=> Glycerone phosphate (R01015, EC 5.3.1.1). Catalysed by triosephosphate isomerase (TIM): DRW48_08925.
6) D-Glyceraldehyde 3-phosphate <=> 3-Phospho-D-glyceroyl phosphate. D-Glyceraldehyde 3-phosphate + Orthophosphate + NAD+ <=> 3-Phospho-D-glyceroyl phosphate + NADH + H+ (R01061, EC 1.2.1.12). Catalysed by glyceraldehyde 3-phosphate dehydrogenase (phosphorylating): gap (DRW48_05010).
7) 3-Phospho-D-glyceroyl phosphate <=> 3-Phospho-D-glycerate. ATP + 3-Phospho-D-glycerate <=> ADP + 3-Phospho-D-glyceroyl phosphate (R01512, EC 2.7.2.3). Catalysed by phosphoglycerate kinase: DRW48_10190.
8) 3-Phospho-D-glycerate <=> 2-Phospho-D-glycerate. 2-Phospho-D-glycerate <=> 3-Phospho-D-glycerate (R01518, EC 5.4.2.12). Catalysed by 2,3-bisphosphoglycerate-independent phosphoglycerate mutase: DRW48_01305.
9) 2-Phospho-D-glycerate <=> Phosphoenolpyruvate. 2-Phospho-D-glycerate <=> Phosphoenolpyruvate + H2O (R00658, EC 4.2.1.11). Catalysed by enolase 1/2/3: DRW48_09515.
10) Phosphoenolpyruvate => Pyruvate. ATP + Pyruvate <=> ADP + Phosphoenolpyruvate (R00200, EC 2.7.1.40). Catalysed by pyruvate kinase: pyk (DRW48_01535).

Gluconeogenesis, oxaloacetate => fructose-6P (module M00003, complete in this genome)
1) Oxaloacetate => Phosphoenolpyruvate. ATP + Oxaloacetate <=> ADP + Phosphoenolpyruvate + CO2 (R00341, EC 4.1.1.49). Catalysed by phosphoenolpyruvate carboxykinase (ATP): DRW48_06130.
2) Phosphoenolpyruvate <=> 2-Phospho-D-glycerate. Reaction R00658 (DRW48_09515), as in step 9 of module M00001.
3) 2-Phospho-D-glycerate <=> 3-Phospho-D-glycerate. Reaction R01518 (DRW48_01305), as in step 8 of module M00001.
4) 3-Phospho-D-glycerate <=> 3-Phospho-D-glyceroyl phosphate. Reaction R01512 (DRW48_10190), as in step 7 of module M00001.
5) 3-Phospho-D-glyceroyl phosphate <=> D-Glyceraldehyde 3-phosphate. Reaction R01061 (gap), as in step 6 of module M00001.
6) D-Glyceraldehyde 3-phosphate <=> Glycerone phosphate. Reaction R01015 (DRW48_08925), as in step 5 of module M00001.
7) Glycerone phosphate + D-Glyceraldehyde 3-phosphate <=> D-Fructose 1,6-bisphosphate. Reaction R01068 (DRW48_12600, DRW48_10145), as in step 4 of module M00001.
8) D-Fructose 1,6-bisphosphate => D-Fructose 6-phosphate. D-Fructose 1,6-bisphosphate + H2O <=> D-Fructose 6-phosphate + Orthophosphate (R00762, EC 3.1.3.11). Catalysed by fructose-1,6-bisphosphatase I: DRW48_12585; fructose-1,6-bisphosphatase II / sedoheptulose-1,7-bisphosphatase: glpX (DRW48_10230).

Pyruvate oxidation, pyruvate => acetyl-CoA (module M00307, complete in this genome)
1) Pyruvate + Thiamin diphosphate => 2-(alpha-Hydroxyethyl)thiamine diphosphate. Pyruvate + Thiamin diphosphate <=> 2-(alpha-Hydroxyethyl)thiamine diphosphate + CO2 (R00014, EC 1.2.4.1). Catalysed by pyruvate dehydrogenase E1 component subunit alpha: pdhA (DRW48_00160); pyruvate dehydrogenase E1 component subunit beta: DRW48_00165.
2) 2-(alpha-Hydroxyethyl)thiamine diphosphate + Enzyme N6-(lipoyl)lysine <=> [Dihydrolipoyllysine-residue acetyltransferase] S-acetyldihydrolipoyllysine + Thiamin diphosphate (R03270, EC 1.2.4.1). Catalysed by pyruvate dehydrogenase E1 component subunit alpha: pdhA; pyruvate dehydrogenase E1 component subunit beta: DRW48_00165.
3) [Dihydrolipoyllysine-residue acetyltransferase] S-acetyldihydrolipoyllysine <=> Acetyl-CoA + Enzyme N6-(dihydrolipoyl)lysine. Acetyl-CoA + Enzyme N6-(dihydrolipoyl)lysine <=> CoA + [Dihydrolipoyllysine-residue acetyltransferase] S-acetyldihydrolipoyllysine (R02569, EC 2.3.1.12). Catalysed by pyruvate dehydrogenase E2 component (dihydrolipoyllysine-residue acetyltransferase): DRW48_00170.
- Alternative to steps 1-3: Pyruvate => Acetyl-CoA. Pyruvate + CoA + NAD+ <=> Acetyl-CoA + CO2 + NADH + H+ (R00209, EC 1.2.1.104). Catalysed by pyruvate dehydrogenase E1 component subunit alpha: pdhA; pyruvate dehydrogenase E1 component subunit beta: DRW48_00165; dihydrolipoyl dehydrogenase: lpdA (DRW48_15195), lpdA (DRW48_15580); pyruvate dehydrogenase E2 component (dihydrolipoyllysine-residue acetyltransferase): DRW48_00170.
4) Enzyme N6-(dihydrolipoyl)lysine <=> Enzyme N6-(lipoyl)lysine. Enzyme N6-(dihydrolipoyl)lysine + NAD+ <=> Enzyme N6-(lipoyl)lysine + NADH + H+ (R07618, EC 1.8.1.4). Catalysed by dihydrolipoyl dehydrogenase: lpdA.

Further reactions
- beta-D-Glucose => beta-D-Glucose 6-phosphate. ATP + beta-D-Glucose <=> ADP + beta-D-Glucose 6-phosphate (R01600, EC 2.7.1.2). Catalysed by glucokinase: DRW48_03565.
- alpha-D-Glucose 6-phosphate <=> beta-D-Glucose 6-phosphate (R02739, EC 5.3.1.9). Catalysed by glucose-6-phosphate isomerase: DRW48_07760.
- alpha-D-Glucose 6-phosphate <=> beta-D-Fructose 6-phosphate (R02740, EC 5.3.1.9). Catalysed by glucose-6-phosphate isomerase: DRW48_07760.
- Pyruvate <=> Phosphoenolpyruvate. ATP + Pyruvate + Orthophosphate <=> AMP + Phosphoenolpyruvate + Diphosphate (R00206, EC 2.7.9.1). Catalysed by pyruvate, orthophosphate dikinase: DRW48_10110.
- Acetate => Acetyl-CoA. ATP + Acetate + CoA <=> AMP + Diphosphate + Acetyl-CoA (R00235, EC 6.2.1.1). Catalysed by acetyl-CoA synthetase: DRW48_13100, acs (DRW48_10905).
- Acetaldehyde <=> Acetate. Acetaldehyde + NAD+ + H2O <=> Acetate + NADH + H+ (R00710, EC 1.2.1.3). Catalysed by aldehyde dehydrogenase (NAD+): DRW48_03860, DRW48_04350, DRW48_07405.
- Acetaldehyde <=> Acetate. Acetaldehyde + NADP+ + H2O <=> Acetate + NADPH + H+ (R00711, EC 1.2.1.-). Catalysed by aldehyde dehydrogenase: DRW48_03795.
- Ethanol <=> Acetaldehyde. Ethanol + NAD+ <=> Acetaldehyde + NADH + H+ (R00754, EC 1.1.1.1). Catalysed by S-(hydroxymethyl)glutathione dehydrogenase / alcohol dehydrogenase: DRW48_11885.
- Ethanol <=> Acetaldehyde. Ethanol + 2 Ferricytochrome c <=> 2 Ferrocytochrome c + Acetaldehyde + 2 H+ (R05198, EC 1.1.2.8). Catalysed by alcohol dehydrogenase (cytochrome c): DRW48_13735.

Compounds on the reference map, across all species
Pyruvate; Acetyl-CoA; D-Glucose; Acetate; Oxaloacetate; Thiamin diphosphate; Phosphoenolpyruvate; Acetaldehyde; D-Fructose 6-phosphate; D-Glucose 1-phosphate; Glycerone phosphate; D-Glyceraldehyde 3-phosphate; (S)-Lactate; 3-Phospho-D-glycerate; beta-D-Glucose; 3-Phospho-D-glyceroyl phosphate; alpha-D-Glucose; D-Fructose 1,6-bisphosphate; Ethanol; 2-Phospho-D-glycerate; alpha-D-Glucose 6-phosphate; 2,3-Bisphospho-D-glycerate; beta-D-Glucose 6-phosphate; Salicin; 2-(alpha-Hydroxyethyl)thiamine diphosphate; Arbutin; Arbutin 6-phosphate; Salicin 6-phosphate; Enzyme N6-(lipoyl)lysine; Enzyme N6-(dihydrolipoyl)lysine; [Dihydrolipoyllysine-residue acetyltransferase] S-acetyldihydrolipoyllysine

Modules complete in this genome
- Glycolysis, core module involving three-carbon compounds (M00002)
- Gluconeogenesis, oxaloacetate => fructose-6P (M00003)
- Glycolysis (Embden-Meyerhof pathway), glucose => pyruvate (M00001)
- Pyruvate oxidation, pyruvate => acetyl-CoA (M00307)

Related pathways
- Citrate cycle (TCA cycle); Pentose phosphate pathway; Starch and sucrose metabolism; Pyruvate metabolism; Propanoate metabolism; Carbon fixation in photosynthetic organisms
